versicolorin B biosynthesis in Penicillium roqueforti
Subsystem of Proqueforti (Penicillium-GEMs), a genome-scale metabolic model of Penicillium roqueforti. It holds 7 reactions and 7 genes.
The model file names no subsystems; reactions are grouped by the subsystem or pathway that their identifiers have in BiGG, VMH, KEGG or MetaCyc, so a group may be only a fragment of its pathway.

1. no name ENZRXN-15068
   (1'S,5'S)-averufin + H+ + oxygen + NADPH -> NADP+ + H2O + hydroxyversicolorone  (CCO-CYTOSOL)
   Genes: LCP9604111_2354 [PROQFM164_S01g002814] or PROQFM164_S03g000799

2. no name ENZRXN-15069
   hydroxyversicolorone + NADPH + oxygen + H+ -> H2O + versiconal hemiacetal acetate + NADP+  (CCO-CYTOSOL)
   Genes: PROQFM164_S01g003348 or LCP9604111_3702 [PROQFM164_S05g000529] or PROQFM164_S06g000377

3. no name ENZRXN-15073
   versiconal hemiacetal acetate + NADPH -> NADP+ + versiconol acetate  (CCO-CYTOSOL)
   Genes: LCP9604111_3701 [PROQFM164_S05g000530]

4. 1'-hydroxyversicolorone reductase
   hydroxyversicolorone + NADPH -> NADP+ + versicolorone  (CCO-CYTOSOL)
   Genes: LCP9604111_3701 [PROQFM164_S05g000530]

5. no name ENZRXN-15070
   NADPH + oxygen + H+ + versicolorone -> H2O + versiconol acetate + NADP+  (CCO-CYTOSOL)
   Genes: PROQFM164_S01g003348 or LCP9604111_3702 [PROQFM164_S05g000529] or PROQFM164_S06g000377

6. virsiconal reductase
   NADPH + H+ + versiconal -> NADP+ + versiconol  (CCO-CYTOSOL)
   Genes: LCP9604111_3701 [PROQFM164_S05g000530]

7. no name ENZRXN-15078
   versiconal -> versicolorin B + H2O  (CCO-CYTOSOL)
   Genes: PROQFM164_S04g000737

Genes: LCP9604111_2354, PROQFM164_S03g000799, LCP9604111_3701, PROQFM164_S01g003348, LCP9604111_3702, PROQFM164_S06g000377, PROQFM164_S04g000737